Organism: Aegilops tauschii
Source: MapMan bin assignment (PLAZA 5.0)

Regulatory protein (5):
AET1Gv20670800, AET3Gv20540100, AET5Gv20148200, AET5Gv20880000, AET7Gv20773300

Regulatory factor (3):
AET2Gv20569400, AET5Gv20988800, AET3Gv20533500

Regulatory protein (2):
AET3Gv20652000, AET4Gv20255900

LSD-interacting regulatory protein (1):
AET2Gv20147800

Suppressor (1):
AET6Gv20209500

Vacuole-mediated (21):
AET1Gv20056700, AET1Gv20542700, AET1Gv20748100, AET1Gv21022400, AET2Gv20860900, AET2Gv20861200, AET2Gv21057300, AET3Gv20084300, AET3Gv20252900, AET3Gv20503200, AET3Gv20972300, AET3Gv21237400, AET4Gv20147600, AET4Gv20862300, AET4Gv20864000, AET5Gv20248000, AET5Gv20365600, AET5Gv20367100, AET5Gv20557200, AET6Gv20891300, AET7Gv20864200

Suppressor (3):
AET1Gv20579300, AET6Gv20143900, AET6Gv20477600

Suppressor protein kinase (2):
AET2Gv20877000, AET6Gv20632800

Regulatory factor (1):
AET1Gv20886000

CPR5-CKI signalling pathway (2):
AET6Gv20806600, AET3Gv20946300

MapMan bin: Multi-process regulation > Programmed Cell Death (PCD) system
Identifier: 27.2
Parent bin: Multi-process regulation
Child terms with annotated genes: Multi-process regulation > Programmed Cell Death (PCD) system > PCD regulatory protein (LSD/LOL) (5); Multi-process regulation > Programmed Cell Death (PCD) system > PCD regulatory factor (ILP) (3); Multi-process regulation > Programmed Cell Death (PCD) system > PCD regulatory protein (CAD1) (2); Multi-process regulation > Programmed Cell Death (PCD) system > LSD-interacting PCD regulatory protein (GILP) (1); Multi-process regulation > Programmed Cell Death (PCD) system > PCD suppressor (BI-1) (1); Multi-process regulation > Programmed Cell Death (PCD) system > vacuole-mediated cell death (21); Multi-process regulation > Programmed Cell Death (PCD) system > PCD suppressor (BON) (3); Multi-process regulation > Programmed Cell Death (PCD) system > PCD suppressor protein kinase (ADI3) (2); Multi-process regulation > Programmed Cell Death (PCD) system > PCD regulatory factor (PDCD5) (1); Multi-process regulation > Programmed Cell Death (PCD) system > CPR5-CKI signalling pathway (2)
